Organism: Brevibacterium ravenspurgense. Proteins placed by automatic annotation (unreviewed entries).

Sub-pathway: L-serine from 3-phospho-D-glycerate
Step 1 of 3: phosphoglycerate dehydrogenase (EC 1.1.1.95); 2-oxoglutarate reductase (EC 1.1.1.399). Genes: serA (Bravens_00117, A0A150HBX2)
  (2R)-3-phosphoglycerate + NAD(+) = 3-phosphooxypyruvate + NADH + H(+) [RHEA:12641]
  (R)-2-hydroxyglutarate + NAD(+) = 2-oxoglutarate + NADH + H(+) [RHEA:49612]
Step 2 of 3: phosphoserine transaminase (EC 2.6.1.52). Genes: serC (Bravens_00811, A0A150HAV2)
  O-phospho-L-serine + 2-oxoglutarate = 3-phosphooxypyruvate + L-glutamate [RHEA:14329]
  4-(phosphooxy)-L-threonine + 2-oxoglutarate = (R)-3-hydroxy-2-oxo-4-phosphooxybutanoate + L-glutamate [RHEA:16573]
Step 3 of 3: phosphoserine phosphatase (EC 3.1.3.3). Genes: serB (Bravens_01201, A0A150H819)
  O-phospho-D-serine + H2O = D-serine + phosphate [RHEA:24873]
  O-phospho-L-serine + H2O = L-serine + phosphate [RHEA:21208]

Pathway: L-serine biosynthesis (amino-acid biosynthesis) in Brevibacterium ravenspurgense.
